A KEGG organism pathway
Organism: Candidatus Pelagibacter sp. IMCC9063 (Prokaryotes > Bacteria > Alphaproteobacteria > Pelagibacter)
Projected from a reference pathway through KEGG orthologs, so not all of it need apply to this organism.

Reaction sequence 1 (genes listed for only part of it)
1. D-Ribulose 1,5-bisphosphate => 2-Phosphoglycolate + 3-Phospho-D-glycerate. Reaction R03140. No gene is listed for this step.
2. 2-Phosphoglycolate => Glycolate. 2-Phosphoglycolate + H2O <=> Glycolate + Orthophosphate (R01334, EC 3.1.3.18). Catalysed by phosphoglycolate phosphatase: SAR11G3_01275, SAR11G3_00187.
3. Glycolate + Oxygen <=> Glyoxylate + Hydrogen peroxide (R00475, EC 1.1.3.15). Catalysed by glycolate dehydrogenase FAD-linked subunit: SAR11G3_00450; glycolate dehydrogenase FAD-binding subunit: SAR11G3_00451; glycolate dehydrogenase iron-sulfur subunit: SAR11G3_00452.
4. Hydrogen peroxide => Oxygen. Reaction R00009. No gene is listed for this step.
5. From the product of step 3: Glyoxylate + L-Glutamate => 2-Oxoglutarate + Glycine. Glycine + 2-Oxoglutarate <=> Glyoxylate + L-Glutamate (R00372, EC 2.6.1.44). Catalysed by alanine-glyoxylate transaminase / serine-glyoxylate transaminase / serine-pyruvate transaminase: SAR11G3_01299.
* Alternative to step 5: Glyoxylate => Glycine. L-Alanine + Glyoxylate <=> Pyruvate + Glycine (R00369, EC 2.6.1.44). Catalysed by alanine-glyoxylate transaminase / serine-glyoxylate transaminase / serine-pyruvate transaminase: SAR11G3_01299.
6. Glycine => L-Serine. 5,10-Methylenetetrahydrofolate + Glycine + H2O <=> Tetrahydrofolate + L-Serine (R00945, EC 2.1.2.1). Catalysed by glycine hydroxymethyltransferase: SAR11G3_01158.
7. L-Serine + Glyoxylate <=> Hydroxypyruvate + Glycine (R00588, EC 2.6.1.45). Catalysed by alanine-glyoxylate transaminase / serine-glyoxylate transaminase / serine-pyruvate transaminase: SAR11G3_01299.
8. Hydroxypyruvate => D-Glycerate. Reaction R01388 or R01392. No gene is listed for this step.
9. D-Glycerate => 3-Phospho-D-glycerate. ATP + D-Glycerate <=> ADP + 3-Phospho-D-glycerate (R01514, EC 2.7.1.31). Catalysed by D-glycerate 3-kinase: SAR11G3_00267.
10. From the product of step 7: Glycine => Ammonia. Glycine + Tetrahydrofolate + NAD+ <=> 5,10-Methylenetetrahydrofolate + Ammonia + CO2 + NADH + H+ (R01221, EC 1.4.1.27). Catalysed by glycine cleavage system P protein (glycine dehydrogenase): SAR11G3_00988; dihydrolipoyl dehydrogenase: SAR11G3_00482; glycine cleavage system T protein (aminomethyltransferase): SAR11G3_00986; glycine cleavage system H protein: SAR11G3_00987.

Reaction sequence 2 (genes listed for only part of it)
1. Acetyl-CoA + Oxaloacetate <=> Citrate. Citrate + CoA <=> Acetyl-CoA + H2O + Oxaloacetate (R00351, EC 2.3.3.1). Catalysed by citrate synthase: SAR11G3_01047.
2. Citrate <=> cis-Aconitate. Citrate <=> cis-Aconitate + H2O (R01325, EC 4.2.1.3). Catalysed by aconitate hydratase: SAR11G3_00816, SAR11G3_00817.
3. cis-Aconitate <=> Isocitrate. Isocitrate <=> cis-Aconitate + H2O (R01900, EC 4.2.1.3). Catalysed by aconitate hydratase: SAR11G3_00816, SAR11G3_00817.
4. Isocitrate => Glyoxylate. Reaction R00479. No gene is listed for this step.
5. Acetyl-CoA + Glyoxylate <=> (S)-Malate. (S)-Malate + CoA <=> Acetyl-CoA + H2O + Glyoxylate (R00472, EC 2.3.3.9). Catalysed by malate synthase: SAR11G3_00152.
6. (S)-Malate <=> Oxaloacetate. (S)-Malate + NAD+ <=> Oxaloacetate + NADH + H+ (R00342, EC 1.1.1.37). Catalysed by malate dehydrogenase: SAR11G3_00477.

Further reactions
* Acetyl-CoA => Acetoacetyl-CoA. 2 Acetyl-CoA <=> CoA + Acetoacetyl-CoA (R00238, EC 2.3.1.9). Catalysed by acetyl-CoA C-acetyltransferase: SAR11G3_00889.
* Glycolate => Glyoxylate. Glycolate + Acceptor <=> Glyoxylate + Reduced acceptor (R00476, EC 1.1.99.14). Catalysed by glycolate dehydrogenase FAD-linked subunit: SAR11G3_00450; glycolate dehydrogenase FAD-binding subunit: SAR11G3_00451; glycolate dehydrogenase iron-sulfur subunit: SAR11G3_00452.
* L-Glutamate => L-Glutamine. ATP + L-Glutamate + Ammonia <=> ADP + Orthophosphate + L-Glutamine (R00253, EC 6.3.1.2). Catalysed by glutamine synthetase: SAR11G3_01248.
* D-Glycerate <=> 2-Hydroxy-3-oxopropanoate. D-Glycerate + NAD+ <=> 2-Hydroxy-3-oxopropanoate + NADH + H+ (R01745, EC 1.1.1.60). Catalysed by 2-hydroxy-3-oxopropionate reductase: SAR11G3_00624.
* D-Glycerate <=> 2-Hydroxy-3-oxopropanoate. D-Glycerate + NADP+ <=> 2-Hydroxy-3-oxopropanoate + NADPH + H+ (R01747, EC 1.1.1.60). Catalysed by 2-hydroxy-3-oxopropionate reductase: SAR11G3_00624.
* Acetate => Acetyl-CoA. ATP + Acetate + CoA <=> AMP + Diphosphate + Acetyl-CoA (R00235, EC 6.2.1.1). Catalysed by acetyl-CoA synthetase: SAR11G3_00377.
* meso-Tartaric acid <=> 2-Hydroxy-3-oxosuccinate. meso-Tartaric acid + NAD+ <=> 2-Hydroxy-3-oxosuccinate + NADH + H+ (R02545, EC 1.1.1.93). Catalysed by tartrate dehydrogenase/decarboxylase / D-malate dehydrogenase: SAR11G3_00013.
* (R,R)-Tartaric acid <=> 2-Hydroxy-3-oxosuccinate. (R,R)-Tartaric acid + NAD+ <=> 2-Hydroxy-3-oxosuccinate + NADH + H+ (R06180, EC 1.1.1.93). Catalysed by tartrate dehydrogenase/decarboxylase / D-malate dehydrogenase: SAR11G3_00013.

The pathway described above: Glyoxylate and dicarboxylate metabolism - Candidatus Pelagibacter sp. IMCC9063
KEGG pathway pel00630
Class: Metabolism > Carbohydrate metabolism

Modules complete in this genome
* Glycine cleavage system (M00621)
